# Vitamin B6 metabolism - Halophilic archaeon
KEGG pathway hah00750
Organism: Halophilic archaeon (Prokaryotes > Archaea > Methanobacteriota > unclassified Halobacteriales)
Derived from the reference map by orthology, which does not show that the pathway is active here.
Class: Metabolism > Metabolism of cofactors and vitamins

[Reactions]
- D-Ribose 5-phosphate + D-Glyceraldehyde 3-phosphate + L-Glutamine => Pyridoxal phosphate. D-Ribose 5-phosphate + D-Glyceraldehyde 3-phosphate + L-Glutamine <=> Pyridoxal phosphate + L-Glutamate + 3 H2O + Orthophosphate (R10089, EC 4.3.3.6). Catalysed by pyridoxal 5'-phosphate synthase pdxS subunit: Halar_1416; pyridoxal 5'-phosphate synthase pdxT subunit: Halar_3308.
- O-Phospho-4-hydroxy-L-threonine => 4-Hydroxy-L-threonine. O-Phospho-4-hydroxy-L-threonine + H2O <=> 4-Hydroxy-L-threonine + Orthophosphate (R05086, EC 4.2.3.1). Catalysed by threonine synthase: Halar_1896, Halar_3056, Halar_3066, Halar_3349, Halar_3403, Halar_3615.
- Pyridoxine <=> Pyridoxal. Pyridoxine + NADP+ <=> Pyridoxal + NADPH + H+ (R01708, EC 1.1.1.65). Catalysed by pyridoxine 4-dehydrogenase: Halar_1866.

[Modules complete in this genome]
- Pyridoxal phosphate biosynthesis, R5P + glyceraldehyde-3P + glutamine => pyridoxal-P (M00916)
